Organism: Dioscorea dumetorum
Source: MapMan bin assignment (PLAZA 5.0)

Genes assigned to this bin (2):
- DDU002G0357
- DDU260G0017

MapMan bin: Protein translocation > chloroplast > thylakoid membrane Tat translocation system > component HCF106
Identifier: 23.1.6.3
Parent bin: Protein translocation > chloroplast > thylakoid membrane Tat translocation system
